# Glycosaminoglycan biosynthesis - heparan sulfate / heparin - Micropterus salmoides (largemouth bass)
KEGG pathway msam00534
Organism: Micropterus salmoides (largemouth bass) (Eukaryotes > Animals > Fishes > other Teleostei)
Derived from the reference map by orthology, which does not show that the pathway is active here.
Class: Metabolism > Glycan biosynthesis and metabolism

Glycosaminoglycan biosynthesis, linkage tetrasaccharide (module M00057, complete in this genome)
(1) [Protein]-L-serine => (Xyl)1 (Ser)1. UDP-D-xylose + [Protein]-L-serine <=> UDP + G00154 (R05925, EC 2.4.2.26). Catalysed by protein xylosyltransferase: xylt2 (119886253), 119895176, xylt1 (119899613).
(2) (Xyl)1 (Ser)1 => (Gal)1 (Xyl)1 (Ser)1. UDP-D-galactose + G00154 <=> UDP + G00155 (R05926, EC 2.4.1.133). Catalysed by xylosylprotein 4-beta-galactosyltransferase: b4galt7 (119888784).
(3) (Gal)1 (Xyl)1 (Ser)1 => (Gal)2 (Xyl)1 (Ser)1. UDP-D-galactose + G00155 <=> UDP + G00156 (R05927, EC 2.4.1.134). Catalysed by galactosylxylosylprotein 3-beta-galactosyltransferase: b3galt6 (119886187).
(4) (Gal)2 (Xyl)1 (Ser)1 => (Gal)2 (GlcA)1 (Xyl)1 (Ser)1. UDP-D-glucuronate + G00156 <=> UDP + G00157 (R05928, EC 2.4.1.135). Catalysed by galactosylgalactosylxylosylprotein 3-beta-glucuronosyltransferase 3: b3gat3 (119912927).

Glycosaminoglycan biosynthesis, heparan sulfate backbone (module M00059, complete in this genome)
(1) (Gal)2 (GlcA)1 (Xyl)1 (Ser)1 => (Gal)2 (GlcA)1 (GlcNAc)1 (Xyl)1 (Ser)1. UDP-N-acetyl-D-glucosamine + G00157 <=> UDP + G00162 (R05930, EC 2.4.1.223). Catalysed by alpha-1,4-N-acetylglucosaminyltransferase EXTL2: extl2 (119902150); alpha-1,4-N-acetylglucosaminyltransferase EXTL3: extl3 (119908552).
(2) (Gal)2 (GlcA)1 (GlcNAc)1 (Xyl)1 (Ser)1 => (Gal)2 (GlcA)2 (GlcNAc)1 (Xyl)1 (Ser)1. UDP-D-glucuronate + G00162 <=> UDP + G00163 (R05935, EC 2.4.1.225). Catalysed by glucuronyl/N-acetylglucosaminyl transferase EXT1: 119897919, 119907162, ext1b (119907458), 119908630, 119909485; glucuronyl/N-acetylglucosaminyl transferase EXT2: ext2 (119890106).
(3) (Gal)2 (GlcA)2 (GlcNAc)1 (Xyl)1 (Ser)1 => (Gal)2 (GlcA)2 (GlcNAc)2 (Xyl)1 (Ser)1. UDP-N-acetyl-D-glucosamine + G00163 <=> UDP + G00164 (R05936, EC 2.4.1.224). Catalysed by alpha-1,4-N-acetylglucosaminyltransferase EXTL3: extl3.

Further reactions
- G00164 + UDP-D-glucuronate <=> G00165 + UDP (R10138, EC 2.4.1.225). Catalysed by glucuronyl/N-acetylglucosaminyl transferase EXT1: 119897919, 119907162, ext1b, 119908630, 119909485; glucuronyl/N-acetylglucosaminyl transferase EXT2: ext2.
- G00165 + UDP-N-acetyl-D-glucosamine <=> G13062 + UDP (R10139, EC 2.4.1.224). Catalysed by glucuronyl/N-acetylglucosaminyl transferase EXT1: 119897919, 119907162, ext1b, 119908630, 119909485; glucuronyl/N-acetylglucosaminyl transferase EXT2: ext2.

Other genes on the map
- hs3st1 (119889131): heparan sulfate glucosamine 3-O-sulfotransferase 1 [K01024; EC 2.8.2.23]
- hs3st1l2 (119891972): heparan sulfate (glucosamine) 3-O-sulfotransferase 1-like 2 [K01024; EC 2.8.2.23]
- hs3st1l1 (119917591): heparan sulfate (glucosamine) 3-O-sulfotransferase 1-like1 [K01024; EC 2.8.2.23]
- glceb (119890080): LOW QUALITY PROTEIN: D-glucuronyl C5-epimerase B [K01793; EC 5.1.3.17]
- hs2st1b (119901194): heparan sulfate 2-O-sulfotransferase HS2ST1 [K02513; EC 2.8.2.-]
- hs2st1a (119902283): heparan sulfate 2-O-sulfotransferase HS2ST1 [K02513; EC 2.8.2.-]
- hs6st1a (119909966): heparan sulfate 6-O-sulfotransferase HS6ST1 [K02514; EC 2.8.2.-]
- ndst1b (119888604): bifunctional heparan sulfate N-deacetylase/N-sulfotransferase 1b [K02576; EC 3.5.1.-, 2.8.2.8]
- ndst2a (119916834): bifunctional heparan sulfate N-deacetylase/N-sulfotransferase 2 [K02577; EC 3.5.1.-, 2.8.2.8]
- ndst3 (119899022): bifunctional heparan sulfate N-deacetylase/N-sulfotransferase 4 isoform X1 [K02579; EC 3.5.1.-, 2.8.2.8]
- 119908305: LOW QUALITY PROTEIN: heparan sulfate glucosamine 3-O-sulfotransferase 2-like [K07808; EC 2.8.2.29]
- 119916332: heparan sulfate glucosamine 3-O-sulfotransferase 2-like [K07808; EC 2.8.2.29]
- hs3st2 (119916731): heparan sulfate glucosamine 3-O-sulfotransferase 2 [K07808; EC 2.8.2.29]
- hs3st3b1a (119890733): heparan sulfate glucosamine 3-O-sulfotransferase 3B1a [K07809; EC 2.8.2.30]
- hs3st3b1b (119915431): heparan sulfate glucosamine 3-O-sulfotransferase 3B1b [K07809; EC 2.8.2.30]
- 119916076: heparan sulfate glucosamine 3-O-sulfotransferase 3A1-like [K07809; EC 2.8.2.30]
- hs3st3l (119916166): heparan sulfate (glucosamine) 3-O-sulfotransferase 3-like [K07809; EC 2.8.2.30]
- 119901299: heparan sulfate 6-O-sulfotransferase HS6ST3 [K08103; EC 2.8.2.-]
- hs6st3b (119904142): heparan sulfate 6-O-sulfotransferase HS6ST3 [K08103; EC 2.8.2.-]
- 119909522: heparan sulfate glucosamine 3-O-sulfotransferase 5 [K08104; EC 2.8.2.23]

Modules complete in this genome
- Glycosaminoglycan biosynthesis, linkage tetrasaccharide (M00057)
- Glycosaminoglycan biosynthesis, heparan sulfate backbone (M00059)
